EMBL GEMs Nocardiopsis chromatogenes YIM 90109: Pentose phosphate pathway
Organism: Nocardiopsis chromatogenes YIM 90109
11 reactions and 11 genes.
The model file names no subsystems; reactions are grouped by the subsystem or pathway that their identifiers have in BiGG, VMH, KEGG or MetaCyc, so a group may be only a fragment of its pathway.

1. Beta-D-Glucose-6-phosphate NADP+ 1-oxoreductase (G6PBDH), EC 1.1.1.49
   NADP+ + Beta D glucose 6 phosphate -> 6-phospho-D-glucono-1,5-lactone + H+ + NADPH  (cytosol)
   Genes: WP_017624564.1

2. Glucose 6-phosphate dehydrogenase (G6PDH2r), EC 1.1.1.49
   D-Glucose 6-phosphate + NADP+ <-> 6-phospho-D-glucono-1,5-lactone + H+ + NADPH  (cytosol)
   Genes: WP_017624564.1 or WP_026123660.1

3. 6-phosphogluconolactonase (PGL), EC 3.1.1.31
   6-phospho-D-glucono-1,5-lactone + H2O -> 6-Phospho-D-gluconate + H+  (cytosol)
   Genes: WP_017625564.1

4. 6-phosphogluconate dehydratase (EDD), EC 4.2.1.12
   6-Phospho-D-gluconate -> 2-Dehydro-3-deoxy-D-gluconate 6-phosphate + H2O  (cytosol)
   Genes: WP_017624565.1

5. 2-dehydro-3-deoxy-phosphogluconate aldolase (EDA), EC 4.1.2.55
   2-Dehydro-3-deoxy-D-gluconate 6-phosphate -> Glyceraldehyde 3-phosphate + Pyruvate  (cytosol)
   Genes: WP_017624567.1

6. Transaldolase (TALA), EC 2.2.1.2
   Glyceraldehyde 3-phosphate + Sedoheptulose 7-phosphate <-> D-Erythrose 4-phosphate + D-Fructose 6-phosphate  (cytosol)
   Genes: WP_017625568.1

7. Transketolase (TKT2), EC 2.2.1.1
   D-Erythrose 4-phosphate + D-Xylulose 5-phosphate <-> D-Fructose 6-phosphate + Glyceraldehyde 3-phosphate  (cytosol)
   Genes: WP_017625569.1

8. Transketolase (TKT1), EC 2.2.1.1
   Alpha-D-Ribose 5-phosphate + D-Xylulose 5-phosphate <-> Glyceraldehyde 3-phosphate + Sedoheptulose 7-phosphate  (cytosol)
   Genes: WP_017625569.1

9. Phosphogluconate dehydrogenase (GND), EC 1.1.1.44
   6-Phospho-D-gluconate + NADP+ -> CO2 + NADPH + D-Ribulose 5-phosphate  (cytosol)
   Genes: WP_017624925.1

10. Ribulose 5-phosphate 3-epimerase (RPE), EC 5.1.3.1
   D-Ribulose 5-phosphate <-> D-Xylulose 5-phosphate  (cytosol)
   Genes: WP_017622247.1

11. Ribose-5-phosphate isomerase (RPI), EC 5.3.1.6
   Alpha-D-Ribose 5-phosphate <-> D-Ribulose 5-phosphate  (cytosol)
   Genes: WP_026123110.1 or WP_026123838.1

Genes: WP_017624567.1, WP_017624565.1, WP_017624564.1, WP_026123660.1, WP_017624925.1, WP_017625564.1, WP_017622247.1, WP_026123110.1, WP_026123838.1, WP_017625568.1, WP_017625569.1